Organism: Ascochyta lentis. Proteins placed by automatic annotation (unreviewed entries).

Member. Genes: EKO04_008878 (A0A8H7IY24)
  ATP + H2O = ADP + phosphate + H(+) [RHEA:13065]
Other members. Genes: MEF1 (EKO04_003086, A0A8H7J614)

Pathway: polypeptide chain elongation (protein biosynthesis) in Ascochyta lentis.
